Organism: Mus musculus
EC: 2.1.3.3
Copies in the complex: 3

Reactions catalysed:
Carbamoyl phosphate + Ornithine => Phosphate + Citrulline

Enzyme or complex: Ornithine carbamoyltransferase, mitochondrial (Otc, UniProt P11725)